Respiration in Pseudomonas fragi NBRC 3458
Subsystem of AGORA2 Pseudomonas fragi NBRC 3458, a genome-scale metabolic model of Pseudomonas fragi NBRC 3458, version 2.01. It holds 19 reactions and 16 genes.
Reactions are grouped by the subsystem they have in other AGORA2 strains.

- ADP [cytoplasm] + 4 proton [periplasm] + hydrogenphosphate [cytoplasm] -> ATP [cytoplasm] + Water [cytoplasm] + 3 proton [cytoplasm]. ATP synthase (four protons for one ATP), periplasmatic, no gene assigned.
- 2 Ferrocytochrome C + 2 proton + 0.5 O2 -> 2 Ferricytochrome c + Water in the cytoplasm. cytochrome-c oxidase (2 protons) (EC 1.9.3.1), encoded by PFR01S_RS03665 or PFR01S_RS06545 or PFR01S_RS06525 or PFR01S_RS03670 or PFR01S_RS06520 or PFR01S_RS06540 or PFR01S_RS06515 or PFR01S_RS06535 or PFR01S_RS06530 or PFR01S_RS05765 or PFR01S_RS06510 or PFR01S_RS03680.
- 2 Ferrocytochrome C [cytoplasm] + 6 proton [cytoplasm] + 0.5 O2 [cytoplasm] -> 2 Ferricytochrome c [cytoplasm] + Water [cytoplasm] + 4 proton [periplasm]. cytochrome-c oxidase (H+/e- = 2), periplasmatic, no gene assigned.
- 2 proton [cytoplasm] + 0.5 O2 [cytoplasm] + Ubiquinol-8 [cytoplasm] -> Water [cytoplasm] + 2 proton [periplasm] + Ubiquinone-8 [cytoplasm]. cytochrome oxidase bd (ubiquinol-8: 2 protons), periplasmatic, no gene assigned.
- Reduced FMN + Isethionic acid + O2 -> FMN + glycolaldehyde + Water + proton + Sulfite in the cytoplasm. FMNH2-dependent monooxygenase (EC 1.14.14.5), encoded by PFR01S_RS08635.
- Reduced FMN + methanesulfonate + O2 -> formaldehyde + FMN + Water + proton + Sulfite in the cytoplasm. FMNH2-dependent monooxygenase (methanesulfonate) (EC 1.14.14.34, 1.14.14.5, 1.14.14.), encoded by PFR01S_RS08635.
- ethanesulfonate + Reduced FMN + O2 -> Acetaldehyde + FMN + Water + proton + Sulfite in the cytoplasm. FMNH2-dependent monooxygenase (ethanesulfonate), encoded by PFR01S_RS08635.
- butanesulfonate + Reduced FMN + O2 -> Butanal + FMN + Water + proton + Sulfite in the cytoplasm. FMNH2-dependent monooxygenase (butanesulfonate) (EC 1.14.14.5), encoded by PFR01S_RS08635.
- Reduced FMN + hexanesulfonate + O2 -> FMN + Water + proton + hexanal + Sulfite in the cytoplasm. FMN-dependent monooxygenase (hexanesulfonate), encoded by PFR01S_RS08635.
- Reduced FMN + O2 + sulfoacetate -> FMN + glyoxylate + Water + proton + Sulfite in the cytoplasm. FMNH2-dependent monooxygenase (sulfoacetate), encoded by PFR01S_RS08635.
- Reduced ferredoxin + Nicotinamide adenine dinucleotide phosphate <-> Oxidized ferredoxin + proton + Nicotinamide adenine dinucleotide phosphate - reduced in the cytoplasm. ferredoxin oxidoreductase (EC 1.18.1.2), encoded by PFR01S_RS18555 or PFR01S_RS17815.
- Hydrogen [cytoplasm] + 2 proton [cytoplasm] + Ubiquinone-8 [cytoplasm] -> 2 proton [periplasm] + Ubiquinol-8 [cytoplasm]. hydrogenase (ubiquinone-8: 2 protons), periplasmatic, no gene assigned.
- proton + Nicotinamide adenine dinucleotide - reduced + Ubiquinone-8 -> Nicotinamide adenine dinucleotide + Ubiquinol-8 in the cytoplasm. NADH dehydrogenase (ubiquinone-8 ) (EC 1.6.5.3), encoded by PFR01S_RS03990.
- 4.5 proton [cytoplasm] + Nicotinamide adenine dinucleotide - reduced [cytoplasm] + Ubiquinone-8 [cytoplasm] -> 3.5 proton [periplasm] + Nicotinamide adenine dinucleotide [cytoplasm] + Ubiquinol-8 [cytoplasm]. NADH dehydrogenase (ubiquinone-8 & 3.5 protons), periplasmatic, no gene assigned.
- 2-Demethylmenaquinone 8 [cytoplasm] + 3.8 proton [cytoplasm] + Nicotinamide adenine dinucleotide - reduced [cytoplasm] -> 2-Demethylmenaquinol 8 [cytoplasm] + 2.8 proton [periplasm] + Nicotinamide adenine dinucleotide [cytoplasm]. NADH dehydrogenase (demethylmenaquinone-8 & 2.8 protons), periplasmatic, no gene assigned.
- 2-Demethylmenaquinone 8 + proton + Nicotinamide adenine dinucleotide - reduced -> 2-Demethylmenaquinol 8 + Nicotinamide adenine dinucleotide in the cytoplasm. NADH dehydrogenase (demethylmenaquinone-8 & 0 protons) (EC 1.6.5.3), encoded by PFR01S_RS03990.
- 2 proton [cytoplasm] + Menaquinol 8 [cytoplasm] + 0.5 O2 [cytoplasm] -> Water [cytoplasm] + 2 proton [periplasm] + Menaquinone 8 [cytoplasm]. cytochrome oxidase bd (menaquinol-8: 2 protons), periplasmatic, no gene assigned.
- proton + Menaquinone 8 + Nicotinamide adenine dinucleotide - reduced -> Menaquinol 8 + Nicotinamide adenine dinucleotide in the cytoplasm. NADH dehydrogenase (menaquinone-8 & 0 protons) (EC 1.6.5.3), encoded by PFR01S_RS03990.
- 3 proton [cytoplasm] + Menaquinone 8 [cytoplasm] + Nicotinamide adenine dinucleotide - reduced [cytoplasm] -> 2 proton [periplasm] + Menaquinol 8 [cytoplasm] + Nicotinamide adenine dinucleotide [cytoplasm]. NADH dehydrogenase (menaquinone-8 & 2 protons), periplasmatic, no gene assigned.

Genes: PFR01S_RS03665, PFR01S_RS06545, PFR01S_RS06525, PFR01S_RS03670, PFR01S_RS06520, PFR01S_RS06540, PFR01S_RS06515, PFR01S_RS06535, PFR01S_RS06530, PFR01S_RS05765, PFR01S_RS06510, PFR01S_RS03680, PFR01S_RS08635, PFR01S_RS18555, PFR01S_RS17815, PFR01S_RS03990